L-threonine biosynthesis in Zunongwangia atlantica 22II14-10F7

Class: Amino-acid biosynthesis. Proteins placed by automatic annotation (unreviewed entries).

Sub-pathway: L-threonine from L-aspartate
Step 1 of 5: aspartate kinase (EC 2.7.2.4). Genes: IIF7_14359 (A0A1Y1T1M6), IIF7_06022 (A0A1Y1T6B2)
  L-aspartate + ATP = 4-phospho-L-aspartate + ADP [RHEA:23776]
Step 1 of 5: aspartate kinase (EC 2.7.2.4); homoserine dehydrogenase (EC 1.1.1.3). Genes: thrA (IIF7_02581, A0A1Y1T746), IIF7_00370 (A0A1Y1T916)
  L-aspartate + ATP = 4-phospho-L-aspartate + ADP [RHEA:23776]
  L-homoserine + NAD(+) = L-aspartate 4-semialdehyde + NADH + H(+) [RHEA:15757]
  L-homoserine + NADP(+) = L-aspartate 4-semialdehyde + NADPH + H(+) [RHEA:15761]
Step 2 of 5: aspartate-semialdehyde dehydrogenase (EC 1.2.1.11). Genes: asd (IIF7_13652, A0A1Y1T2N8)
  L-aspartate 4-semialdehyde + phosphate + NADP(+) = 4-phospho-L-aspartate + NADPH + H(+) [RHEA:24284]
Step 4 of 5: homoserine kinase (EC 2.7.1.39). Genes: thrB (IIF7_02576, A0A1Y1T731)
  L-homoserine + ATP = O-phospho-L-homoserine + ADP + H(+) [RHEA:13985]
Step 5 of 5: threonine synthase (EC 4.2.3.1). Genes: IIF7_02571 (A0A1Y1T744)
  O-phospho-L-homoserine + H2O = L-threonine + phosphate [RHEA:10840]
